5-methoxycarbonylmethyl-2-thiouridine-tRNA biosynthesis in Sphaeramia orbicularis

Class: tRNA modification. Proteins placed by automatic annotation (unreviewed entries).

Member: molybdopterin synthase sulfurtransferase (EC 2.8.1.11); molybdopterin-synthase adenylyltransferase (EC 2.7.7.80). Genes: mocs3 (A0A673B2Y7)
  [molybdopterin-synthase sulfur-carrier protein]-C-terminal Gly-Gly-AMP + S-sulfanyl-L-cysteinyl-[cysteine desulfurase] + AH2 = [molybdopterin-synthase sulfur-carrier protein]-C-terminal-Gly-aminoethanethioate + L-cysteinyl-[cysteine desulfurase] + A + AMP + 2 H(+) [RHEA:48612]
  [molybdopterin-synthase sulfur-carrier protein]-C-terminal Gly-Gly + ATP + H(+) = [molybdopterin-synthase sulfur-carrier protein]-C-terminal Gly-Gly-AMP + diphosphate [RHEA:43616]
Member: tRNA carboxymethyluridine synthase (EC 2.3.1.311). Genes: LOC115415753 (A0A673AU90), LOC115415752 (A0A673AZK3)
  uridine(34) in tRNA + acetyl-CoA + S-adenosyl-L-methionine + H2O = 5-(carboxymethyl)uridine(34) in tRNA + 5'-deoxyadenosine + L-methionine + CoA + 2 H(+) [RHEA:61020]
Other members. Genes: elp6 (A0A672Z6L1), elp1 (A0A672ZJ20), elp4 (A0A672ZP30), URM1 (A0A673AC03), ctu2 (A0A673AX93), elp2 (A0A673CF68), ctu1 (A0A673CF97), elp5 (A0A673CUZ7)
